Organism: Actinacidiphila alni. Proteins placed by automatic annotation (unreviewed entries).

Other members. Genes: SAMN05216251_101283 (A0A1I1XB55)

Pathway: hopanoid biosynthesis (secondary metabolite biosynthesis) in Actinacidiphila alni.
